Porphyrin metabolism - Erysipelothrix amsterdamensis
KEGG pathway eams00860
Organism: Erysipelothrix amsterdamensis (Prokaryotes > Bacteria > other Bacillota > Erysipelothrix)
Projected from a reference pathway through KEGG orthologs, so not all of it need apply to this organism.
Only part of this genome's gene assignments is listed here.
Class: Metabolism > Metabolism of cofactors and vitamins

Reactions
* N1-(5-Phospho-alpha-D-ribosyl)-5,6-dimethylbenzimidazole => alpha-Ribazole. N1-(5-Phospho-alpha-D-ribosyl)-5,6-dimethylbenzimidazole + H2O <=> alpha-Ribazole + Orthophosphate (R04594, EC 3.1.3.73). Catalysed by alpha-ribazole phosphatase: cobC_2 (ERYAMS_01829).
